Pdcl
Organism: Rattus norvegicus (translated from human by orthology)
Evidence: text mining, prediction, high-throughput screens or automatic expansion of pathway diagrams; not curated as such by hand
Identifier: A0A8I6A6H0

Text-mined or predicted regulation:
1. Transcription factors without a cited paper, each regulates transcription of Pdcl: A0A8I5ZMQ8 [ARACNe-GTEx, PAZAR, DoRothEA confidence D]; Creb1 [RegNetwork, TRED, DoRothEA confidence D]; E2f4, Ets1, Fos, Foxa1, Gata3, Tfap2c [PAZAR, DoRothEA confidence D]; Gata2 [ENCODE-proximal, PAZAR, DoRothEA confidence D]; Gtf2b [ENCODE-proximal]; Lef1 [ReMap, DoRothEA confidence D]; Nfkb1 [ARACNe-GTEx, RegNetwork, TRED, DoRothEA confidence D]